Pathway: Naphthalene degradation - Bradyrhizobium daqingense
KEGG pathway bdg00626
Organism: Bradyrhizobium daqingense (Prokaryotes > Bacteria > Alphaproteobacteria > Bradyrhizobium)
Genes are placed on KEGG's reference pathway by orthology. The organism may not use every step.
Only part of this genome's gene assignments is listed here.
Class: Metabolism > Xenobiotics biodegradation and metabolism

Reactions
1-Hydroxymethylnaphthalene => 1-Naphthaldehyde. 1-Hydroxymethylnaphthalene + NAD+ <=> 1-Naphthaldehyde + NADH + H+ (R06917, EC 1.1.1.1). Catalysed by S-(hydroxymethyl)glutathione dehydrogenase / alcohol dehydrogenase: LPJ38_00895, LPJ38_32955; alcohol dehydrogenase, propanol-preferring: LPJ38_16950, LPJ38_22515, LPJ38_29100.
(2-Naphthyl)methanol => 2-Naphthaldehyde. (2-Naphthyl)methanol + NAD+ <=> 2-Naphthaldehyde + NADH + H+ (R06927, EC 1.1.1.1). Catalysed by S-(hydroxymethyl)glutathione dehydrogenase / alcohol dehydrogenase: LPJ38_00895, LPJ38_32955; alcohol dehydrogenase, propanol-preferring: LPJ38_16950, LPJ38_22515, LPJ38_29100.
